A KEGG organism pathway
Organism: Glutamicibacter creatinolyticus (Prokaryotes > Bacteria > Actinomycetota > Glutamicibacter)
Derived from the reference map by orthology, which does not show that the pathway is active here.

Reaction sequence 1 (genes listed for only part of it)
Step 1: CO2 + D-Ribulose 1,5-bisphosphate => 3-Phospho-D-glycerate. Reaction R00024. No gene is listed for this step.
Step 2: 3-Phospho-D-glycerate => 3-Phospho-D-glyceroyl phosphate. ATP + 3-Phospho-D-glycerate <=> ADP + 3-Phospho-D-glyceroyl phosphate (R01512, EC 2.7.2.3). Catalysed by phosphoglycerate kinase: pgk (GcLGCM259_1679).
Step 3: 3-Phospho-D-glyceroyl phosphate => D-Glyceraldehyde 3-phosphate. D-Glyceraldehyde 3-phosphate + Orthophosphate + NAD+ <=> 3-Phospho-D-glyceroyl phosphate + NADH + H+ (R01061, EC 1.2.1.12). Catalysed by glyceraldehyde 3-phosphate dehydrogenase (phosphorylating): GcLGCM259_1348, gap2 (GcLGCM259_1680).
Step 4: D-Glyceraldehyde 3-phosphate <=> Glycerone phosphate (R01015, EC 5.3.1.1). Catalysed by triosephosphate isomerase (TIM): tpiA (GcLGCM259_1678).
Step 5: D-Glyceraldehyde 3-phosphate + Glycerone phosphate => D-Fructose 1,6-bisphosphate. D-Fructose 1,6-bisphosphate <=> Glycerone phosphate + D-Glyceraldehyde 3-phosphate (R01068, EC 4.1.2.13). Catalysed by fructose-bisphosphate aldolase, class II: fba (GcLGCM259_0183), GcLGCM259_0707.
Step 6: D-Fructose 1,6-bisphosphate => D-Fructose 6-phosphate. D-Fructose 1,6-bisphosphate + H2O <=> D-Fructose 6-phosphate + Orthophosphate (R00762, EC 3.1.3.11). Catalysed by fructose-1,6-bisphosphatase II: glpX (GcLGCM259_0608).
Step 7: D-Fructose 6-phosphate + D-Glyceraldehyde 3-phosphate <=> D-Erythrose 4-phosphate + D-Xylulose 5-phosphate (R01067, EC 2.2.1.1). Catalysed by transketolase: tkt (GcLGCM259_1667).
Step 8: D-Erythrose 4-phosphate + Glycerone phosphate => Sedoheptulose 1,7-bisphosphate. Sedoheptulose 1,7-bisphosphate <=> Glycerone phosphate + D-Erythrose 4-phosphate (R01829, EC 4.1.2.13). Catalysed by fructose-bisphosphate aldolase, class II: fba, GcLGCM259_0707.
Step 9: From the product of step 7: D-Erythrose 4-phosphate + D-Fructose 6-phosphate => Sedoheptulose 7-phosphate + D-Glyceraldehyde 3-phosphate. Sedoheptulose 7-phosphate + D-Glyceraldehyde 3-phosphate <=> D-Erythrose 4-phosphate + D-Fructose 6-phosphate (R08575, EC 2.2.1.2). Catalysed by transaldolase: tal (GcLGCM259_1668).
Step 10: From the product of step 8: Sedoheptulose 1,7-bisphosphate => Sedoheptulose 7-phosphate. Reaction R01845. No gene is listed for this step.
Step 11: Sedoheptulose 7-phosphate + D-Glyceraldehyde 3-phosphate <=> D-Ribose 5-phosphate + D-Xylulose 5-phosphate (R01641, EC 2.2.1.1). Catalysed by transketolase: tkt.
Step 12: D-Ribose 5-phosphate <=> D-Ribulose 5-phosphate (R01056, EC 5.3.1.6). Catalysed by ribose 5-phosphate isomerase B: rpiB (GcLGCM259_1633).
Step 13: From the product of step 11: D-Xylulose 5-phosphate => D-Ribulose 5-phosphate. D-Ribulose 5-phosphate <=> D-Xylulose 5-phosphate (R01529, EC 5.1.3.1). Catalysed by ribulose-phosphate 3-epimerase: rpe (GcLGCM259_1739).
Step 14: D-Ribulose 5-phosphate => D-Ribulose 1,5-bisphosphate. Reaction R01523. No gene is listed for this step.

This pathway is Carbon fixation in photosynthetic organisms - Glutamicibacter creatinolyticus.
KEGG pathway gcr00710
Class: Metabolism > Energy metabolism
